Pathway: Ascorbate and aldarate metabolism - Mesobacillus subterraneus
KEGG pathway msut00053
Organism: Mesobacillus subterraneus (Prokaryotes > Bacteria > Bacilli > Mesobacillus)
Derived from the reference map by orthology, which does not show that the pathway is active here.
Class: Metabolism > Carbohydrate metabolism

Reactions:
* UDP-glucose => UDP-glucuronate. UDP-glucose + H2O + 2 NAD+ <=> UDP-glucuronate + 2 NADH + 2 H+ (R00286, EC 1.1.1.22). Catalysed by UDPglucose 6-dehydrogenase: LC048_18995, LC048_23520.
* D-Glucuronolactone <=> D-Glucarate. D-Glucuronolactone + NAD+ + 2 H2O <=> D-Glucarate + NADH + H+ (R02957, EC 1.2.1.3). Catalysed by aldehyde dehydrogenase (NAD+): LC048_10885, LC048_12280.
* 2,5-Dioxopentanoate <=> 2-Oxoglutarate. 2,5-Dioxopentanoate + NADP+ + H2O <=> 2-Oxoglutarate + NADPH + H+ (R00264, EC 1.2.1.3). Catalysed by aldehyde dehydrogenase (NAD+): LC048_10885, LC048_12280.
